FMN biosynthesis in Aliidiomarina taiwanensis

Class: Cofactor biosynthesis. Proteins placed by automatic annotation (unreviewed entries).

Sub-pathway: FMN from riboflavin (ATP route)
Step 1 of 1: riboflavin kinase (EC 2.7.1.26); FAD synthase (EC 2.7.7.2). Genes: CWE15_06440 (A0A432X857)
  riboflavin + ATP = FMN + ADP + H(+) [RHEA:14357]
  FMN + ATP + H(+) = FAD + diphosphate [RHEA:17237]
